Phospholipid metabolism in Vicugna pacos

Class: Lipid metabolism. Proteins placed by automatic annotation (unreviewed entries).

Member: 1-acylglycerophosphocholine O-acyltransferase (EC 2.3.1.23); 1-acylglycerol-3-phosphate O-acyltransferase (EC 2.3.1.51); 1-alkylglycerophosphocholine O-acetyltransferase (EC 2.3.1.67); plasmalogen synthase (EC 2.3.1.25). Genes: LPCAT2 (A0A6I9IDM2)
  a 1-acyl-sn-glycero-3-phosphocholine + an acyl-CoA = a 1,2-diacyl-sn-glycero-3-phosphocholine + CoA [RHEA:12937]
  1-hexadecanoyl-sn-glycero-3-phosphocholine + (9Z)-octadecenoyl-CoA = 1-hexadecanoyl-2-(9Z-octadecenoyl)-sn-glycero-3-phosphocholine + CoA [RHEA:35991]
  a 1-acyl-sn-glycero-3-phosphate + an acyl-CoA = a 1,2-diacyl-sn-glycero-3-phosphate + CoA [RHEA:19709]
  a 1-O-alkyl-sn-glycero-3-phosphocholine + acetyl-CoA = a 1-O-alkyl-2-acetyl-sn-glycero-3-phosphocholine + CoA [RHEA:18461]
  1-O-hexadecyl-sn-glycero-3-phosphocholine + acetyl-CoA = 1-O-hexadecyl-2-acetyl-sn-glycero-3-phosphocholine + CoA [RHEA:37719]
  a 1-O-(1Z-alkenyl)-sn-glycero-3-phosphocholine + an acyl-CoA = a 1-O-(1Z-alkenyl)-2-acyl-sn-glycero-3-phosphocholine + CoA [RHEA:10344]
  1-hexadecanoyl-sn-glycero-3-phosphocholine + acetyl-CoA = 1-hexadecanoyl-2-acetyl-sn-glycero-3-phosphocholine + CoA [RHEA:37703]
  1-hexadecanoyl-sn-glycero-3-phosphate + (9Z)-octadecenoyl-CoA = 1-hexadecanoyl-2-(9Z-octadecenoyl)-sn-glycero-3-phosphate + CoA [RHEA:33187]
  1-(9Z-octadecenoyl)-sn-glycero-3-phosphate + (9Z)-octadecenoyl-CoA = 1,2-di-(9Z-octadecenoyl)-sn-glycero-3-phosphate + CoA [RHEA:37131]
  1-O-octadecyl-sn-glycero-3-phosphocholine + acetyl-CoA = 1-O-octadecyl-2-acetyl-sn-glycero-3-phosphocholine + CoA [RHEA:37699]
  nonadecanoyl-CoA + 1-(9Z-octadecenoyl)-sn-glycero-3-phosphate = 1-(9Z)-octadecenoyl-2-nonadecanoyl-sn-glycero-3-phosphate + CoA [RHEA:37595]
  1-(9Z-octadecenoyl)-sn-glycero-3-phosphate + (9Z,12Z)-octadecadienoyl-CoA = 1-(9Z)-octadecenoyl-2-(9Z,12Z)-octadecadienoyl-sn-glycero-3-phosphate + CoA [RHEA:37159]
  1-heptadecanoyl-sn-glycero-3-phosphate + (9Z)-octadecenoyl-CoA = 1-heptadecanoyl-2-(9Z)-octadecenoyl-sn-glycero-3-phosphate + CoA [RHEA:37151]
  1-(9Z-octadecenoyl)-sn-glycero-3-phosphate + tetradecanoyl-CoA = 1-(9Z)-octadecenoyl-2-tetradecanoyl-sn-glycero-3-phosphate + CoA [RHEA:37171]
  1-O-octadecyl-sn-glycero-3-phosphocholine + (5Z,8Z,11Z,14Z)-eicosatetraenoyl-CoA = 1-O-octadecyl-2-(5Z,8Z,11Z,14Z)-eicosatetraenoyl-sn-glycero-3-phosphocholine + CoA [RHEA:37747]
  1-(9Z-octadecenoyl)-sn-glycero-3-phosphate + hexadecanoyl-CoA = 1-(9Z)-octadecenoyl-2-hexadecanoyl-sn-glycero-3-phosphate + CoA [RHEA:37143]
  heptadecanoyl-CoA + 1-(9Z-octadecenoyl)-sn-glycero-3-phosphate = 1-(9Z)-octadecenoyl-2-heptadecanoyl-sn-glycero-3-phosphate + CoA [RHEA:37155]
  1-octadecanoyl-sn-glycero-3-phosphate + (9Z)-octadecenoyl-CoA = 1-octadecanoyl-2-(9Z-octadecenoyl)-sn-glycero-3-phosphate + CoA [RHEA:37163]
  1-octadecanoyl-sn-glycero-3-phosphocholine + acetyl-CoA = 1-octadecanoyl-2-acetyl-sn-glycero-3-phosphocholine + CoA [RHEA:37707]
  pentadecanoyl-CoA + 1-(9Z-octadecenoyl)-sn-glycero-3-phosphate = 1-(9Z)-octadecenoyl-2-pentadecanoyl-sn-glycero-3-phosphate + CoA [RHEA:37175]
  a 1-O-(1Z-alkenyl)-sn-glycero-3-phosphocholine + acetyl-CoA = 1-O-(1Z)-alkenyl-2-acetyl-sn-glycero-3-phosphocholine + CoA [RHEA:37711]
Other members. Genes: LOC102543913 (A0A6J0ARS3), PLPP4 (A0A6J3AX08)
